Organism: Sphingobacterium corticibacterium. Proteins placed by automatic annotation (unreviewed entries).

Sub-pathway: 7,8-dihydrofolate from 2-amino-4-hydroxy-6-hydroxymethyl-7,8-dihydropteridine diphosphate and 4-aminobenzoate
Step 1 of 2: dihydropteroate synthase (EC 2.5.1.15). Genes: folP (EWE74_10925, A0A4Q6XQI7)
  (7,8-dihydropterin-6-yl)methyl diphosphate + 4-aminobenzoate = 7,8-dihydropteroate + diphosphate [RHEA:19949]

Sub-pathway: 5,6,7,8-tetrahydrofolate from 7,8-dihydrofolate
Step 1 of 1: dihydrofolate reductase (EC 1.5.1.3). Genes: EWE74_09455 (A0A4Q6XSW8)
  (6S)-5,6,7,8-tetrahydrofolate + NADP(+) = 7,8-dihydrofolate + NADPH + H(+) [RHEA:15009]

Not placed at a step:
Other members. Genes: folK (EWE74_00195, A0A4Q6XWZ7)

Pathway: tetrahydrofolate biosynthesis (cofactor biosynthesis) in Sphingobacterium corticibacterium.
